Bacterial secretion system - Agrobacterium pusense CFBP5875
KEGG pathway rpus03070
Organism: Agrobacterium pusense CFBP5875 (Prokaryotes > Bacteria > Alphaproteobacteria > Agrobacterium)
The steps and any description are KEGG's general ones. This genome's genes are matched to them by orthology.
Class: Environmental Information Processing > Membrane transport

## Genes
CFBP5875_06460: protein translocase subunit SecDF [K12257]
secE (CFBP5875_08370): preprotein translocase subunit SecE [K03073]
secG (CFBP5875_06720): preprotein translocase subunit SecG [K03075]
secY (CFBP5875_08190): preprotein translocase subunit SecY [K03076]
yajC (CFBP5875_06465): preprotein translocase subunit YajC [K03210]
yidC (CFBP5875_00295): membrane protein insertase YidC [K03217]
secA (CFBP5875_16545): preprotein translocase subunit SecA [K03070; EC 7.4.2.8]
ftsY (CFBP5875_11895): signal recognition particle-docking protein FtsY [K03110]
secB (CFBP5875_12620): protein-export chaperone SecB [K03071]
CFBP5875_11915: signal recognition particle protein [K03106; EC 3.6.5.4]
CFBP5875_07125: twin-arginine translocase TatA/TatE family subunit [K03116]
tatB (CFBP5875_07120): twin-arginine translocase subunit TatB [K03117]
tatC (CFBP5875_07115): twin-arginine translocase subunit TatC [K03118]
